L-phenylalanine biosynthesis in Striga asiatica

Class: Amino-acid biosynthesis. Proteins placed by automatic annotation (unreviewed entries).

Sub-pathway: L-phenylalanine from L-arogenate
Step 1 of 1: arogenate dehydratase (EC 4.2.1.91). Genes: STAS_16362 (A0A5A7Q3L9), STAS_34889 (A0A5A7RIX1)
  L-arogenate + H(+) = L-phenylalanine + CO2 + H2O [RHEA:12536]

Sub-pathway: phenylpyruvate from prephenate
Step 1 of 1: prephenate dehydratase (EC 4.2.1.51); arogenate dehydratase (EC 4.2.1.91). Genes: STAS_18774 (A0A5A7QA15), STAS_30429 (A0A5A7R6N8)
  prephenate + H(+) = 3-phenylpyruvate + CO2 + H2O [RHEA:21648]
  L-arogenate + H(+) = L-phenylalanine + CO2 + H2O [RHEA:12536]
